A KEGG organism pathway
Organism: Anaplasma platys (Prokaryotes > Bacteria > Alphaproteobacteria > Anaplasma)
Projected from a reference pathway through KEGG orthologs, so not all of it need apply to this organism.

Reaction sequence 1 (genes listed for only part of it)
Step 1: D-Glyceraldehyde 3-phosphate + Pyruvate <=> 1-Deoxy-D-xylulose 5-phosphate. Reaction R05636. No gene is listed for this step.
Step 2: 1-Deoxy-D-xylulose 5-phosphate => 2-C-Methyl-D-erythritol 4-phosphate. 2-C-Methyl-D-erythritol 4-phosphate + NADP+ <=> 1-Deoxy-D-xylulose 5-phosphate + NADPH + H+ (R05688, EC 1.1.1.267). Catalysed by 1-deoxy-D-xylulose-5-phosphate reductoisomerase: dxr (ANPL_01830).
Step 3: 2-C-Methyl-D-erythritol 4-phosphate => 4-(Cytidine 5'-diphospho)-2-C-methyl-D-erythritol. 2-C-Methyl-D-erythritol 4-phosphate + CTP <=> 4-(Cytidine 5'-diphospho)-2-C-methyl-D-erythritol + Diphosphate (R05633, EC 2.7.7.60). Catalysed by 2-C-methyl-D-erythritol 4-phosphate cytidylyltransferase / 2-C-methyl-D-erythritol 2,4-cyclodiphosphate synthase: ispD (ANPL_00290).
Step 4: 4-(Cytidine 5'-diphospho)-2-C-methyl-D-erythritol => 2-Phospho-4-(cytidine 5'-diphospho)-2-C-methyl-D-erythritol. 4-(Cytidine 5'-diphospho)-2-C-methyl-D-erythritol + ATP <=> 2-Phospho-4-(cytidine 5'-diphospho)-2-C-methyl-D-erythritol + ADP (R05634, EC 2.7.1.148). Catalysed by 4-diphosphocytidyl-2-C-methyl-D-erythritol kinase: ispE (ANPL_02190).
Step 5: 2-Phospho-4-(cytidine 5'-diphospho)-2-C-methyl-D-erythritol => 2-C-Methyl-D-erythritol 2,4-cyclodiphosphate. 2-Phospho-4-(cytidine 5'-diphospho)-2-C-methyl-D-erythritol <=> 2-C-Methyl-D-erythritol 2,4-cyclodiphosphate + CMP (R05637, EC 4.6.1.12). Catalysed by 2-C-methyl-D-erythritol 2,4-cyclodiphosphate synthase: ispF (ANPL_00285); 2-C-methyl-D-erythritol 4-phosphate cytidylyltransferase / 2-C-methyl-D-erythritol 2,4-cyclodiphosphate synthase: ispD.
Step 6: 2-C-Methyl-D-erythritol 2,4-cyclodiphosphate => 1-Hydroxy-2-methyl-2-butenyl 4-diphosphate. 2-C-Methyl-D-erythritol 2,4-cyclodiphosphate + 2 Reduced ferredoxin <=> 1-Hydroxy-2-methyl-2-butenyl 4-diphosphate + H2O + 2 Oxidized ferredoxin (R08689, EC 1.17.7.1). Catalysed by (E)-4-hydroxy-3-methylbut-2-enyl-diphosphate synthase: ispG (ANPL_01840). Alternatively: 1-Hydroxy-2-methyl-2-butenyl 4-diphosphate + H2O + Oxidized flavodoxin <=> 2-C-Methyl-D-erythritol 2,4-cyclodiphosphate + Reduced flavodoxin (R10859, EC 1.17.7.3). Catalysed by (E)-4-hydroxy-3-methylbut-2-enyl-diphosphate synthase: ispG.
Step 7: 1-Hydroxy-2-methyl-2-butenyl 4-diphosphate => Isopentenyl diphosphate. 1-Hydroxy-2-methyl-2-butenyl 4-diphosphate + 2 Reduced ferredoxin + 2 H+ <=> Isopentenyl diphosphate + 2 Oxidized ferredoxin + H2O (R05884, EC 1.17.7.4). Catalysed by 4-hydroxy-3-methylbut-2-en-1-yl diphosphate reductase: ispH (ANPL_01630).
Step 8: Isopentenyl diphosphate <=> Dimethylallyl diphosphate. Reaction R01123. No gene is listed for this step.

Reaction sequence 2
Step 1: Dimethylallyl diphosphate + Isopentenyl diphosphate => Geranyl diphosphate. Dimethylallyl diphosphate + Isopentenyl diphosphate <=> Diphosphate + Geranyl diphosphate (R01658, EC 2.5.1.1). Catalysed by geranylgeranyl diphosphate synthase, type II: ANPL_01410.
Step 2: Geranyl diphosphate + Isopentenyl diphosphate => trans,trans-Farnesyl diphosphate. Geranyl diphosphate + Isopentenyl diphosphate <=> Diphosphate + trans,trans-Farnesyl diphosphate (R02003, EC 2.5.1.10). Catalysed by geranylgeranyl diphosphate synthase, type II: ANPL_01410.
Step 3: trans,trans-Farnesyl diphosphate + Isopentenyl diphosphate => Geranylgeranyl diphosphate. trans,trans-Farnesyl diphosphate + Isopentenyl diphosphate <=> Diphosphate + Geranylgeranyl diphosphate (R02061, EC 2.5.1.29). Catalysed by geranylgeranyl diphosphate synthase, type II: ANPL_01410.

Further reactions
- trans-Anhydromevalonate 5-phosphate => Isopentenyl phosphate. trans-Anhydromevalonate 5-phosphate <=> Isopentenyl phosphate + CO2 (R12895, EC 4.1.1.126). Catalysed by flavin prenyltransferase: bsdB (ANPL_02920).
- 1-Hydroxy-2-methyl-2-butenyl 4-diphosphate => Dimethylallyl diphosphate. Dimethylallyl diphosphate + 2 Oxidized ferredoxin + H2O <=> 1-Hydroxy-2-methyl-2-butenyl 4-diphosphate + 2 Reduced ferredoxin + 2 H+ (R08210, EC 1.17.7.4). Catalysed by 4-hydroxy-3-methylbut-2-en-1-yl diphosphate reductase: ispH.
- trans,trans-Farnesyl diphosphate => all-trans-Octaprenyl diphosphate. trans,trans-Farnesyl diphosphate + 5 Isopentenyl diphosphate <=> all-trans-Octaprenyl diphosphate + 5 Diphosphate (R09248, EC 2.5.1.90). Catalysed by octaprenyl-diphosphate synthase: sdsA (ANPL_04365).

Compounds on the reference map, across all species
Pyruvate; Acetyl-CoA; D-Glyceraldehyde 3-phosphate; Isopentenyl diphosphate; Dimethylallyl diphosphate; Acetoacetyl-CoA; Geranyl diphosphate; Geranylgeranyl diphosphate; (S)-3-Hydroxy-3-methylglutaryl-CoA; (R)-Mevalonate; trans,trans-Farnesyl diphosphate; (R)-5-Phosphomevalonate; (2E,6E)-Farnesol; (R)-5-Diphosphomevalonate; all-trans-Hexaprenyl diphosphate; cis-1,4-Polyisoprene; 2-trans,6-trans-Farnesal; all-trans-Nonaprenyl diphosphate; all-trans-Octaprenyl diphosphate; all-trans-Heptaprenyl diphosphate; all-trans-Pentaprenyl diphosphate; Protein C-terminal S-farnesyl-L-cysteine; di-trans,poly-cis-Undecaprenyl diphosphate; Protein C-terminal S-farnesyl-L-cysteine methyl ester; Phytyl diphosphate; ditrans,polycis-Polyprenyl diphosphate; Polyprenol; 2-C-Methyl-D-erythritol 4-phosphate; 4-(Cytidine 5'-diphospho)-2-C-methyl-D-erythritol; 2-Phospho-4-(cytidine 5'-diphospho)-2-C-methyl-D-erythritol; 1-Deoxy-D-xylulose 5-phosphate; 2-C-Methyl-D-erythritol 2,4-cyclodiphosphate; 1-Hydroxy-2-methyl-2-butenyl 4-diphosphate; Isoprene; 2-cis,6-trans-Farnesyl diphosphate; all-trans-Decaprenyl diphosphate; trans,octacis-Decaprenyl diphosphate; Farnesylcysteine; 2-cis,6-cis-Farnesyl diphosphate; tritrans,heptacis-Undecaprenyl diphosphate; trans,polycis-Polyprenyl diphosphate; S-Farnesyl protein; trans,trans-Farnesyl phosphate; Isopentenyl phosphate; (R)-Mevalonate 3-phosphate; (R)-Mevalonate 3,5-bisphosphate; trans-Anhydromevalonate 5-phosphate

This pathway is Terpenoid backbone biosynthesis - Anaplasma platys.
KEGG pathway aplt00900
Class: Metabolism > Metabolism of terpenoids and polyketides

Terpenoids, also known as isoprenoids, are a large class of natural products consisting of isoprene (C5) units. There are two biosynthetic pathways, the mevalonate pathway and the non-mevalonate pathway or the MEP/DOXP pathway, for the terpenoid building blocks: isopentenyl diphosphate (IPP) and dimethylallyl diphosphate (DMAPP). The action of prenyltransferases then generates higher-order building blocks: geranyl diphosphate (GPP), farsenyl diphosphate (FPP), and geranylgeranyl diphosphate (GGPP), which are the precursors of monoterpenoids (C10), sesquiterpenoids (C15), and diterpenoids (C20), respectively. Condensation of these building blocks gives rise to the precursors of sterols (C30) and carotenoids (C40). The MEP/DOXP pathway is absent in higher animals and fungi, but in green plants the MEP/DOXP and mevalonate pathways co-exist in separate cellular compartments. The MEP/DOXP pathway, operating in the plastids, is responsible for the formation of essential oil monoterpenes and linalyl acetate, some sesquiterpenes, diterpenes, and carotenoids and phytol. The mevalonate pathway, operating in the cytosol, gives rise to triterpenes, sterols, and most sesquiterpenes.

Related pathways
- Glycolysis / Gluconeogenesis; Ubiquinone and other terpenoid-quinone biosynthesis; Cysteine and methionine metabolism
